External stimuli response > virus > tobamovirus multiplication > replication host factor (TOM2A)
Aegilops tauschii, MapMan bin assignment (PLAZA 5.0)

Identifier: 26.11.2.2
Parent bin: External stimuli response > virus > tobamovirus multiplication

Genes assigned to this bin (1):
- AET1Gv20335700
